Model Exported from COBRA Toolbox (emilpaulitz/PCM): MetaCyc:Rubisco shunt
Organism: Adiantum capillus-veneris
8 reactions and 19 genes.

1. 2-phospho-D-glycerate hydro-lyase (phosphoenolpyruvate-forming) (R00658), EC 4.2.1.11
   2-Phosphoglycerate <=> H2O, water + Phosphoenolpyruvate  (chloroplast)
   Genes: lcl_JABFUD020000001.1_prot_KAI5084523.1_908

2. RuBisCO (RBC_h), EC 4.1.1.39
   H2O, water + CO2, carbon dioxide + Ribulose 1,5-bisphosphate => 2 H+, proton + 2 3-Phosphoglycerate + rubisco carboxylation/oxygenation constraint  (chloroplast)
   Genes: ((lcl_JABFUD020000001.1_prot_KAI5084060.1_279 or rbcL_GeneID:807346_ribulose) and At1g67090) or ((lcl_JABFUD020000001.1_prot_KAI5084060.1_279 or rbcL_GeneID:807346_ribulose) and At5g38410) or ((lcl_JABFUD020000001.1_prot_KAI5084060.1_279 or rbcL_GeneID:807346_ribulose) and At5g38420) or ((lcl_JABFUD020000001.1_prot_KAI5084060.1_279 or rbcL_GeneID:807346_ribulose) and At5g38430)

3. D-Fructose 6-phosphate:D-glyceraldehyde-3-phosphate glycolaldehyde transferase (R01067), EC 2.2.1.1
   D-Fructose 6-phosphate + Glyceraldehyde 3-phosphate <=> 2 H+, proton + Xylulose 5-phosphate + Erythrose 4-phosphate  (chloroplast)
   Genes: LOC147460848 or LOC147431928 or LOC147428760 or lcl_JABFUD020000002.1_prot_KAI5082894.1_291

4. sedoheptulose-7-phosphate:D-glyceraldehyde-3-phosphate glyceronetransferase (R08575), EC 2.2.1.2
   2 H+, proton + Glyceraldehyde 3-phosphate + Sedoheptulose 7-phosphate <=> D-Fructose 6-phosphate + Erythrose 4-phosphate  (chloroplast)

5. Pyr kinase (PyrK_h), EC 2.7.1.40
   Adenosine 5-diphosphate + Phosphoenolpyruvate + H+, proton => Adenosine 5-triphosphate + Pyruvate  (chloroplast)
   Genes: (At1g32440 and At3g22960) or (At3g22960 and At5g52920)

6. Ru5P kinase (Ru5PK_h), EC 2.7.1.19
   Adenosine 5-triphosphate + Ribulose 5-phosphate => Adenosine 5-diphosphate + H+, proton + Ribulose 1,5-bisphosphate  (chloroplast)
   Genes: LOC147435779 or lcl_JABFUD020000010.1_prot_KAI5074789.1_946 or lcl_JABFUD020000018.1_prot_KAI5066058.1_422

7. D-Ribulose-5-phosphate 3-epimerase (R01529), EC 5.1.3.1
   Ribulose 5-phosphate <=> Xylulose 5-phosphate  (chloroplast)
   Genes: RPE or lcl_JABFUD020000026.1_prot_KAI5058079.1_79

8. D-phosphoglycerate 2,3-phosphomutase (R01518), EC 5.4.2.11, 5.4.2.12
   2-Phosphoglycerate <=> 3-Phosphoglycerate  (chloroplast)